Organism: Adonisia turfae CCMR0081. Proteins placed by automatic annotation (unreviewed entries).

Sub-pathway: (S)-dihydroorotate from bicarbonate
Step 1 of 3: carbamoyl-phosphate synthase (glutamine-hydrolyzing) (EC 6.3.5.5); glutaminase (EC 3.5.1.2). Genes: carA (DXZ20_13475, A0A6M0RK83)
  hydrogencarbonate + L-glutamine + 2 ATP + H2O = carbamoyl phosphate + L-glutamate + 2 ADP + phosphate + 2 H(+) [RHEA:18633]
  L-glutamine + H2O = L-glutamate + NH4(+) [RHEA:15889]
Step 1 of 3: carbamoyl-phosphate synthase (glutamine-hydrolyzing) (EC 6.3.5.5); carbamoyl-phosphate synthase (ammonia) (EC 6.3.4.16). Genes: carB (DXZ20_31295, A0A6M0RWJ3)
  hydrogencarbonate + L-glutamine + 2 ATP + H2O = carbamoyl phosphate + L-glutamate + 2 ADP + phosphate + 2 H(+) [RHEA:18633]
  hydrogencarbonate + NH4(+) + 2 ATP = carbamoyl phosphate + 2 ADP + phosphate + 2 H(+) [RHEA:18029]
Step 2 of 3: aspartate carbamoyltransferase (EC 2.1.3.2). Genes: pyrB (DXZ20_05690, A0A6M0RG25)
  carbamoyl phosphate + L-aspartate = N-carbamoyl-L-aspartate + phosphate + H(+) [RHEA:20013]
Step 3 of 3: dihydroorotase (EC 3.5.2.3). Genes: pyrC (DXZ20_25130, A0A6M0RRI8)
  (S)-dihydroorotate + H2O = N-carbamoyl-L-aspartate + H(+) [RHEA:24296]

Sub-pathway: orotate from (S)-dihydroorotate (quinone route)
Step 1 of 1: dihydroorotate dehydrogenase (quinone) (EC 1.3.5.2). Genes: pyrD (DXZ20_16860, A0A6M0RNR9)
  (S)-dihydroorotate + a quinone = orotate + a quinol [RHEA:30187]

Sub-pathway: UMP from orotate
Step 1 of 2: orotate phosphoribosyltransferase (EC 2.4.2.10). Genes: pyrE (DXZ20_14020, A0A6M0RKQ1)
  orotidine 5'-phosphate + diphosphate = orotate + 5-phospho-alpha-D-ribose 1-diphosphate [RHEA:10380]
Step 2 of 2: orotidine-5'-phosphate decarboxylase (EC 4.1.1.23). Genes: pyrF (DXZ20_16895, A0A6M0RM59)
  orotidine 5'-phosphate + H(+) = UMP + CO2 [RHEA:11596]

Not placed at a step:
Other members. Genes: DXZ20_10230 (A0A6M0RIL4)

Pathway: UMP biosynthesis via de novo pathway (pyrimidine metabolism) in Adonisia turfae CCMR0081.
